A KEGG organism pathway
Organism: Torulaspora globosa (Eukaryotes > Fungi > Ascomycetes > Saccharomycetes)
Genes are placed on KEGG's reference pathway by orthology. The organism may not use every step.

Reaction sequence 1
1) beta-D-Glucose 6-phosphate => D-Glucono-1,5-lactone 6-phosphate. beta-D-Glucose 6-phosphate + NADP+ <=> D-Glucono-1,5-lactone 6-phosphate + NADPH + H+ (R02736, EC 1.1.1.363, 1.1.1.49). Catalysed by glucose-6-phosphate 1-dehydrogenase: HG536_0D00210. Alternatively: beta-D-Glucose 6-phosphate + NAD+ <=> D-Glucono-1,5-lactone 6-phosphate + NADH + H+ (R10907, EC 1.1.1.363). Catalysed by glucose-6-phosphate 1-dehydrogenase: HG536_0D00210.
2) D-Glucono-1,5-lactone 6-phosphate => 6-Phospho-D-gluconate. D-Glucono-1,5-lactone 6-phosphate + H2O <=> 6-Phospho-D-gluconate (R02035, EC 3.1.1.31). Catalysed by 6-phosphogluconolactonase: HG536_0A01000, HG536_0A09190.
3) 6-Phospho-D-gluconate => D-Ribulose 5-phosphate. 6-Phospho-D-gluconate + NADP+ <=> D-Ribulose 5-phosphate + CO2 + NADPH + H+ (R01528, EC 1.1.1.44). Catalysed by 6-phosphogluconate dehydrogenase: HG536_0A00770. Alternatively: 6-Phospho-D-gluconate + NAD+ <=> D-Ribulose 5-phosphate + CO2 + NADH + H+ (R10221, EC 1.1.1.343). Catalysed by 6-phosphogluconate dehydrogenase: HG536_0A00770.
4) D-Ribulose 5-phosphate <=> D-Xylulose 5-phosphate (R01529, EC 5.1.3.1). Catalysed by ribulose-phosphate 3-epimerase: HG536_0F01190.
5) From the product of step 3: D-Ribulose 5-phosphate <=> D-Ribose 5-phosphate. D-Ribose 5-phosphate <=> D-Ribulose 5-phosphate (R01056, EC 5.3.1.6). Catalysed by ribose 5-phosphate isomerase A: HG536_0D03520.
6) D-Ribose 5-phosphate + D-Xylulose 5-phosphate <=> Sedoheptulose 7-phosphate + D-Glyceraldehyde 3-phosphate. Sedoheptulose 7-phosphate + D-Glyceraldehyde 3-phosphate <=> D-Ribose 5-phosphate + D-Xylulose 5-phosphate (R01641, EC 2.2.1.1). Catalysed by transketolase: HG536_0B02060.
7) Sedoheptulose 7-phosphate + D-Glyceraldehyde 3-phosphate <=> D-Erythrose 4-phosphate + D-Fructose 6-phosphate (R08575, EC 2.2.1.2). Catalysed by transaldolase: HG536_0E01050.
8) D-Erythrose 4-phosphate + D-Xylulose 5-phosphate <=> D-Fructose 6-phosphate + D-Glyceraldehyde 3-phosphate. D-Fructose 6-phosphate + D-Glyceraldehyde 3-phosphate <=> D-Erythrose 4-phosphate + D-Xylulose 5-phosphate (R01067, EC 2.2.1.1). Catalysed by transketolase: HG536_0B02060.
9) D-Fructose 6-phosphate <=> alpha-D-Glucose 6-phosphate. alpha-D-Glucose 6-phosphate <=> D-Fructose 6-phosphate (R13199, EC 5.3.1.9). Catalysed by glucose-6-phosphate isomerase: HG536_0D00990.
10) alpha-D-Glucose 6-phosphate <=> beta-D-Glucose 6-phosphate (R02739, EC 5.3.1.9). Catalysed by glucose-6-phosphate isomerase: HG536_0D00990.

Reaction sequence 2 (genes listed for only part of it)
1) D-Ribulose 5-phosphate + Formaldehyde <=> D-arabino-Hex-3-ulose 6-phosphate. Reaction R05338. No gene is listed for this step.
2) D-arabino-Hex-3-ulose 6-phosphate <=> D-Fructose 6-phosphate. Reaction R05339. No gene is listed for this step.
3) D-Fructose 6-phosphate => D-Fructose 1,6-bisphosphate. ATP + D-Fructose 6-phosphate <=> ADP + D-Fructose 1,6-bisphosphate (R00756, EC 2.7.1.11). Catalysed by 6-phosphofructokinase 1: HG536_0A01070, HG536_0A08750.
4) D-Fructose 1,6-bisphosphate <=> D-Glyceraldehyde 3-phosphate. D-Fructose 1,6-bisphosphate <=> Glycerone phosphate + D-Glyceraldehyde 3-phosphate (R01068, EC 4.1.2.13). Catalysed by fructose-bisphosphate aldolase, class II: HG536_0G01100.

Further reactions
  D-Ribose 5-phosphate <=> 5-Phospho-alpha-D-ribose 1-diphosphate. ATP + D-Ribose 5-phosphate <=> AMP + 5-Phospho-alpha-D-ribose 1-diphosphate (R01049, EC 2.7.6.1). Catalysed by ribose-phosphate pyrophosphokinase: HG536_0A04720, HG536_0B05660, HG536_0E01990, HG536_0G02680.
  D-Fructose 1,6-bisphosphate => D-Fructose 6-phosphate. D-Fructose 1,6-bisphosphate + H2O <=> D-Fructose 6-phosphate + Orthophosphate (R00762, EC 3.1.3.11). Catalysed by fructose-1,6-bisphosphatase I: HG536_0E01460.
  alpha-D-Glucose 6-phosphate <=> beta-D-Fructose 6-phosphate (R02740, EC 5.3.1.9). Catalysed by glucose-6-phosphate isomerase: HG536_0D00990.
  D-Gluconic acid => 6-Phospho-D-gluconate. ATP + D-Gluconic acid <=> ADP + 6-Phospho-D-gluconate (R01737, EC 2.7.1.12). Catalysed by gluconokinase: HG536_0H01620.
  D-Ribose <=> D-Ribose 5-phosphate. ATP + D-Ribose <=> ADP + D-Ribose 5-phosphate (R01051, EC 2.7.1.15). Catalysed by ribokinase: HG536_0B01560.
  alpha-D-Ribose 1-phosphate <=> D-Ribose 5-phosphate (R01057, EC 5.4.2.2). Catalysed by phosphoglucomutase: HG536_0A03760, HG536_0H00580.
  Deoxyribose <=> 2-Deoxy-D-ribose 5-phosphate. 2-Deoxy-D-ribose 5-phosphate + ADP <=> Deoxyribose + ATP (R02750, EC 2.7.1.15). Catalysed by ribokinase: HG536_0B01560.

This pathway is Pentose phosphate pathway - Torulaspora globosa.
KEGG pathway tgb00030
Class: Metabolism > Carbohydrate metabolism

The pentose phosphate pathway is a process of glucose turnover that produces NADPH as reducing equivalents and pentoses as essential parts of nucleotides. There are two different phases in the pathway. One is irreversible oxidative phase in which glucose-6P is converted to ribulose-5P by oxidative decarboxylation, and NADPH is generated. The other is reversible non-oxidative phase in which phosphorylated sugars are interconverted to generate xylulose-5P, ribulose-5P, and ribose-5P. Phosphoribosyl pyrophosphate (PRPP) formed from ribose-5P is an activated compound used in the biosynthesis of histidine and purine/pyrimidine nucleotides. This pathway map also shows the Entner-Doudoroff pathway where 6-P-gluconate is dehydrated and then cleaved into pyruvate and glyceraldehyde-3P.

Modules complete in this genome
  Pentose phosphate pathway (Pentose phosphate cycle) (M00004)
  PRPP biosynthesis, ribose-5P => PRPP (M00005)
  Pentose phosphate pathway, oxidative phase, glucose-6P => ribulose-5P (M00006)
  Pentose phosphate pathway, non-oxidative phase, fructose-6P => ribose-5P (M00007)
